Organism: Oryza sativa ssp. indica
Source: MapMan bin assignment (PLAZA 5.0)

Genes assigned to this bin (1):
- OsR498G0306253300.01

MapMan bin: Chromatin organisation > organelle machinery > plastid nucleoid-associated activities > regulatory protein (TCP34)
Identifier: 12.6.2.2
Parent bin: Chromatin organisation > organelle machinery > plastid nucleoid-associated activities
